Cysteine and methionine metabolism in Candidatus Pantoea carbekii
Subsystem of KBase model GCF_000478905.1, a genome-scale metabolic model of Candidatus Pantoea carbekii. It holds 9 reactions and 7 genes.
The model file names no subsystems; reactions are grouped by the subsystem or pathway that their identifiers have in BiGG, VMH, KEGG or MetaCyc, so a group may be only a fragment of its pathway.

1. acetyl-CoA:L-serine O-acetyltransferase (rxn00423_c0), EC 2.3.1.30
   Acetyl-CoA + L-Serine → CoA + O-Acetyl-L-serine  (cytosol)
   Genes: HHS_RS00540

2. O3-acetyl-L-serine:hydrogen-sulfide 2-amino-2-carboxyethyltransferase (rxn00649_c0), EC 2.5.1.47, 2.5.1.65
   H2S + O-Acetyl-L-serine → Acetate + L-Cysteine  (cytosol)
   Genes: HHS_RS01970

3. O-Acetyl-L-homoserine succinate-lyase (adding cysteine) (rxn02302_c0), EC 2.5.1.48
   L-Cysteine + O-Acetyl-L-homoserine ⇌ Acetate + H+ + Cystathionine  (cytosol)
   Genes: HHS_RS00590

4. L-Cysteine hydrogen-sulfide-lyase (deaminating; pyruvate-forming) (rxn00566_c0), EC 4.1.99.1, 4.4.1.1, 4.4.1.28
   H2O + L-Cysteine → NH3 + Pyruvate + H+ + H2S  (cytosol)
   Genes: HHS_RS01625

5. 5-Methyltetrahydropteroyltri-L-glutamate:L-homocysteine S-methyltransferase (rxn03052_c0), EC 2.1.1.14
   Homocysteine + 5-Methyltetrahydropteroyltri-L-glutamate ⇌ L-Methionine + Tetrahydropteroyltri-L-glutamate  (cytosol)
   Genes: HHS_RS00045

6. ATP:L-methionine S-adenosyltransferase (rxn00126_c0), EC 2.5.1.6
   H2O + ATP + L-Methionine → Phosphate + PPi + S-Adenosyl-L-methionine + H+  (cytosol)
   Genes: HHS_RS01715

7. Succinyl-CoA:L-homoserine O-succinyltransferase (rxn01304_c0), EC 2.3.1.46
   Succinyl-CoA + L-Homoserine → CoA + O-Succinyl-L-homoserine  (cytosol)
   Genes: HHS_RS00630

8. O-Succinyl-L-homoserine succinate-lyase (deaminating; 2-oxobutanoate-forming) (rxn00740_c0), EC 2.5.1.48, 4.3.1.-
   H2O + O-Succinyl-L-homoserine → NH3 + Succinate + H+ + 2-Oxobutyrate  (cytosol)
   Genes: HHS_RS00590

9. 5-Methyltetrahydrofolate:L-homocysteine S-methyltransferase (rxn00693_c0), EC 2.1.1.13
   Homocysteine + 5-Methyltetrahydrofolate → L-Methionine + Tetrahydrofolate  (cytosol)

Genes: HHS_RS00540, HHS_RS01970, HHS_RS00045, HHS_RS01625, HHS_RS01715, HHS_RS00590, HHS_RS00630